Organism: Zea mays
Source: MapMan bin assignment (PLAZA 5.0)

Genes assigned to this bin (4):
LOC100286346 LOC109944853 Zm00001eb072320 Zm00001eb386500

MapMan bin: RNA biosynthesis > RNA polymerase II-dependent transcription > transcription initiation > TFIIa basal transcription factor heterodimer > small subunit
Identifier: 15.3.3.1.2
Parent bin: RNA biosynthesis > RNA polymerase II-dependent transcription > transcription initiation > TFIIa basal transcription factor heterodimer
